A KEGG organism pathway
Organism: Thermoproteus uzoniensis (Prokaryotes > Archaea > Thermoproteota > Thermoproteus)
Derived from the reference map by orthology, which does not show that the pathway is active here.

Reaction sequence 1
Step 1: D-Galactose <=> alpha-D-Galactose (R10619, EC 5.1.3.3). Catalysed by aldose 1-epimerase: TUZN_2067.
Step 2: alpha-D-Galactose => alpha-D-Galactose 1-phosphate. ATP + alpha-D-Galactose <=> ADP + alpha-D-Galactose 1-phosphate (R01092, EC 2.7.1.6). Catalysed by galactokinase: TUZN_0746.
Step 3: alpha-D-Galactose 1-phosphate + UDP-glucose <=> UDP-alpha-D-galactose + D-Glucose 1-phosphate. UDP-glucose + alpha-D-Galactose 1-phosphate <=> D-Glucose 1-phosphate + UDP-alpha-D-galactose (R00955, EC 2.7.7.12). Catalysed by UDPglucose--hexose-1-phosphate uridylyltransferase: TUZN_0745.
Step 4: UDP-alpha-D-galactose <=> UDP-glucose. UDP-glucose <=> UDP-alpha-D-galactose (R00291, EC 5.1.3.2). Catalysed by UDP-glucose 4-epimerase: TUZN_1321.

Further reactions
  D-Galactonate => 2-Dehydro-3-deoxy-D-galactonate. D-Galactonate <=> 2-Dehydro-3-deoxy-D-galactonate + H2O (R03033, EC 4.2.1.140). Catalysed by gluconate/galactonate dehydratase: TUZN_0958, TUZN_0966.
  2-Dehydro-3-deoxy-D-galactonate => 2-Dehydro-3-deoxy-6-phospho-D-galactonate. ATP + 2-Dehydro-3-deoxy-D-galactonate <=> ADP + 2-Dehydro-3-deoxy-6-phospho-D-galactonate (R03387, EC 2.7.1.178). Catalysed by 2-dehydro-3-deoxyglucono/galactono-kinase: TUZN_0956.
  2-Dehydro-3-deoxy-6-phospho-D-galactonate => D-Glyceraldehyde 3-phosphate. 2-Dehydro-3-deoxy-6-phospho-D-galactonate <=> Pyruvate + D-Glyceraldehyde 3-phosphate (R01064, EC 4.1.2.55). Catalysed by 2-dehydro-3-deoxy-phosphogluconate/2-dehydro-3-deoxy-6-phosphogalactonate aldolase: TUZN_0957.
  D-Tagatose 6-phosphate <=> D-Tagatose 1,6-bisphosphate. D-Tagatose 6-phosphate + ATP <=> D-Tagatose 1,6-bisphosphate + ADP (R03236, EC 2.7.1.11). Catalysed by ATP-dependent phosphofructokinase / diphosphate-dependent phosphofructokinase: TUZN_0389.
  Lactose => alpha-D-Glucose + D-Galactose. Lactose + H2O <=> alpha-D-Glucose + D-Galactose (R01678, EC 3.2.1.23). Catalysed by beta-galactosidase: TUZN_1302.
  alpha-D-Glucose <=> alpha-D-Glucose 6-phosphate. ATP + alpha-D-Glucose <=> ADP + alpha-D-Glucose 6-phosphate (R01786, EC 2.7.1.2). Catalysed by glucokinase: TUZN_1879.
  Galactan => D-Galactose. Galactan + H2O <=> D-Galactose + Galactan (R01105, EC 3.2.1.23). Catalysed by beta-galactosidase: TUZN_1302.
  Sucrose => D-Glucose + D-Fructose. Sucrose + H2O <=> D-Fructose + D-Glucose (R00801, EC 3.2.1.20). Catalysed by alpha-glucosidase: TUZN_1455, TUZN_1762.
  2-Dehydro-3-deoxy-D-galactonate => D-Glyceraldehyde. 2-Dehydro-3-deoxy-D-galactonate <=> Pyruvate + D-Glyceraldehyde (R10616, EC 4.1.2.55). Catalysed by 2-dehydro-3-deoxy-phosphogluconate/2-dehydro-3-deoxy-6-phosphogalactonate aldolase: TUZN_0957.

Name of this pathway: Galactose metabolism - Thermoproteus uzoniensis
KEGG pathway tuz00052
Class: Metabolism > Carbohydrate metabolism

Modules complete in this genome
  Non-phosphorylative Entner-Doudoroff pathway, gluconate/galactonate => glycerate (M00309)
  Galactose degradation, Leloir pathway, galactose => alpha-D-glucose-1P (M00632)
  Semi-phosphorylative Entner-Doudoroff pathway, gluconate/galactonate => glycerate-3P (M00633)
  UDP-Gal biosynthesis, Gal => UDP-Gal (M00554)
